One subsystem of EMBL GEMs Mobilibacterium timonense Marseille P3194, a genome-scale metabolic model of Mobilibacterium timonense Marseille P3194: 3 reactions and 2 genes.
The model file names no subsystems; reactions are grouped by the subsystem or pathway that their identifiers have in BiGG, VMH, KEGG or MetaCyc, so a group may be only a fragment of its pathway.

1. Pyruvate carboxylase, EC 6.4.1.1
   ATP + Bicarbonate + Pyruvate -> ADP + H+ + Oxaloacetate + Phosphate  (cytosol)
   Genes: WP_077391139.1

2. Pyruvate dehydrogenase (dihydrolipoamide dehydrogenase) reversible, EC 1.8.1.4
   NAD+ + Dihydrolipoamide -> H+ + NADH + Lipoamide  (cytosol)
   Genes: WP_077391729.1

3. Oxoglutarate dehydrogenase (lipoamide), EC 1.2.4.2
   2-Oxoglutarate + H+ + Lipoamide <-> CO2 + S Succinyldihydrolipoamide  (cytosol)

Genes: WP_077391139.1, WP_077391729.1

Subsystem: TCA cycle